One subsystem of EMBL GEMs Frateuria aurantia DSM 6220, a genome-scale metabolic model of Frateuria aurantia DSM 6220: 50 reactions and 44 genes.
The model file names no subsystems; reactions are grouped by the subsystem or pathway that their identifiers have in BiGG, VMH, KEGG or MetaCyc, so a group may be only a fragment of its pathway.

1. 2 Phosphoglycolate transport inout via proton symport
   H+ [extracellular space] + 2-Phosphoglycolate [extracellular space] ⇌ 2-Phosphoglycolate [cytosol] + H+ [cytosol]

2. L arabinitol transport via passive diffusion
   L Arabinitol [extracellular space] ⇌ L Arabinitol [cytosol]

3. Agmatine/putrescine antiporter (periplasm)
   Putrescine [cytosol] + Agmatine [periplasm] ⇌ Agmatine [cytosol] + Putrescine [periplasm]
   Genes: WP_014403326.1

4. Cadminum transport out via antiport
   Cadmium [cytosol] + H+ [extracellular space] + Potassium [extracellular space] → H+ [cytosol] + Potassium [cytosol] + Cadmium [extracellular space]

5. Oligo-cellulose (6) transport via ABC system
   ATP [cytosol] + H2O [cytosol] + Cellulose (n=6 repeating units) [extracellular space] → ADP [cytosol] + H+ [cytosol] + Phosphate [cytosol] + Cellulose (n=6 repeating units) [cytosol]

6. Cobalt (Co+2) transport via diffusion (extracellular to cytoplasm)
   Co2+ [cytosol] ⇌ Co2+ [extracellular space]
   Genes: WP_014403630.1

7. Copper export via ATPase, EC 3.6.3.4
   ATP [cytosol] + Cu2+ [cytosol] + H2O [cytosol] → ADP [cytosol] + H+ [cytosol] + Phosphate [cytosol] + Cu2+ [extracellular space]
   Genes: WP_014403113.1

8. Cytidine transport in via proton symport
   Cytidine [extracellular space] + H+ [extracellular space] → Cytidine [cytosol] + H+ [cytosol]
   Genes: WP_014401854.1

9. Diacetyl transport out via proton antiport
   H+ [extracellular space] + Diacetyl [cytosol] → H+ [cytosol] + Diacetyl [extracellular space]

10. D-alanine transport via proton symport
   D-Alanine [extracellular space] + H+ [extracellular space] ⇌ D-Alanine [cytosol] + H+ [cytosol]
   Genes: WP_014401812.1

11. Dodecanoate transport via proton symport
   Dodecanoate (n-C12:0) [periplasm] + H+ [periplasm] → Dodecanoate (n-C12:0) [cytosol] + H+ [cytosol]
   Genes: WP_014402348.1

12. D-serine transport via proton symport
   H+ [extracellular space] + D-Serine [extracellular space] ⇌ H+ [cytosol] + D-Serine [cytosol]
   Genes: WP_014401812.1

13. 1-deoxy-d-xyluose transport
   1-deoxy-D-xylulose [extracellular space] ⇌ 1-deoxy-D-xylulose [periplasm]

14. Iron (II) transport via ABC system
   ATP [cytosol] + H2O [cytosol] + Fe2+ [extracellular space] → ADP [cytosol] + Fe2+ [cytosol] + H+ [cytosol] + Phosphate [cytosol]
   Genes: WP_014402089.1 or WP_014402798.1 or WP_014403596.1

15. Iron (III) transport via ABC system, EC 3.6.3.30
   ATP [cytosol] + H2O [cytosol] + Fe3+ [extracellular space] → ADP [cytosol] + Fe3+ [cytosol] + H+ [cytosol] + Phosphate [cytosol]
   Genes: WP_014403596.1 or (WP_014403222.1 and WP_014403223.1 and WP_014403224.1) or (WP_014403222.1 and WP_014403223.1 and WP_052317997.1)

16. D-fructose transport via PEP:Pyr PTS
   Phosphoenolpyruvate [cytosol] + D-Fructose [extracellular space] → D-Fructose 1-phosphate [cytosol] + Pyruvate [cytosol]
   Genes: WP_014404301.1 and WP_014404303.1

17. Galactarate transport in via proton symport
   H+ [extracellular space] + D Galactarate [extracellular space] → H+ [cytosol] + D Galactarate [cytosol]
   Genes: WP_014403048.1

18. D galactose transport in via proton symport
   D-Galactose [extracellular space] + H+ [extracellular space] → D-Galactose [cytosol] + H+ [cytosol]
   Genes: WP_014403825.1 or WP_014404237.1

19. D-galacturonate transport via proton symport, reversible
   D-Galacturonate [extracellular space] + H+ [extracellular space] ⇌ D-Galacturonate [cytosol] + H+ [cytosol]
   Genes: WP_014403294.1

20. D-glucuronate transport via proton symport, reversible
   D-Glucuronate [extracellular space] + H+ [extracellular space] ⇌ D-Glucuronate [cytosol] + H+ [cytosol]
   Genes: WP_014401811.1 or WP_014403294.1

21. L-glutamate transport via ABC system, EC 3.6.3.21
   ATP [cytosol] + H2O [cytosol] + L-Glutamate [extracellular space] → ADP [cytosol] + L-Glutamate [cytosol] + H+ [cytosol] + Phosphate [cytosol]
   Genes: WP_014403972.1 and WP_014403973.1

22. Glycine betaine transport via proton symport, reversible
   Glycine betaine [extracellular space] + H+ [extracellular space] ⇌ Glycine betaine [cytosol] + H+ [cytosol]

23. Glycerol transport via uniport (facilitated diffusion)
   Glycerol [extracellular space] → Glycerol [cytosol]
   Genes: WP_041270338.1

24. H2CO3TP
   Carbonic acid [extracellular space] ⇌ Carbonic acid [cytosol]

25. Hexadecanoate transport via proton symport
   H+ [periplasm] + Hexadecanoate (n-C16:0) [periplasm] → H+ [cytosol] + Hexadecanoate (n-C16:0) [cytosol]
   Genes: WP_014402354.1

26. Hexanesulfonate transport via ABC system
   ATP [cytosol] + H2O [cytosol] + Hexanesulfonate [extracellular space] → ADP [cytosol] + H+ [cytosol] + Phosphate [cytosol] + Hexanesulfonate [cytosol]

27. Indoleacetaldehyde transport  extracellular
   Indole 3 acetaldehyde [cytosol] ⇌ Indole 3 acetaldehyde [extracellular space]

28. Inositol transport in via proton symport
   H+ [extracellular space] + Myo-Inositol [extracellular space] ⇌ H+ [cytosol] + Myo-Inositol [cytosol]
   Genes: WP_014404299.1

29. L-leucine transport in via sodium symport
   L-Leucine [periplasm] + Sodium [periplasm] ⇌ L-Leucine [cytosol] + Sodium [cytosol]

30. L LACt3
   L-Lactate [cytosol] + H+ [extracellular space] → H+ [cytosol] + L-Lactate [extracellular space]
   Genes: WP_014402614.1

31. L-methionine transport via ABC system
   ATP [cytosol] + H2O [cytosol] + L-Methionine [extracellular space] → ADP [cytosol] + H+ [cytosol] + L-Methionine [cytosol] + Phosphate [cytosol]
   Genes: WP_014402588.1 and WP_014402590.1 and WP_041270880.1

32. Magnesium transport in/out via permease (no H+)
   Magnesium [extracellular space] → Magnesium [cytosol]
   Genes: WP_014403630.1 or WP_083841230.1

33. Manganese transport in via proton symport
   H+ [extracellular space] + Mn2+ [extracellular space] → H+ [cytosol] + Mn2+ [cytosol]
   Genes: WP_014402188.1

34. Sodium proton antiporter (H:NA is 2)
   Sodium [cytosol] + 2 H+ [extracellular space] → 2 H+ [cytosol] + Sodium [extracellular space]
   Genes: WP_083841153.1

35. Nickel transport via ABC system, EC 3.6.3.24
   ATP [cytosol] + H2O [cytosol] + Nickel [extracellular space] → ADP [cytosol] + H+ [cytosol] + Nickel [cytosol] + Phosphate [cytosol]
   Genes: WP_014402725.1

36. O-antigen unit (O5) translocase
   H+ [periplasm] + Undecaprenyl diphosphate galactose-rhamnose-mannose-abequose-acetyl [cytosol] → H+ [cytosol] + Undecaprenyl diphosphate galactose-rhamnose-mannose-abequose-acetyl [periplasm]

37. O-antigen unit (O5) translocase
   Undecaprenyl diphosphate galactose-rhamnose-mannose-abequose-acetyl [periplasm] → Undecaprenyl diphosphate galactose-rhamnose-mannose-abequose-acetyl [extracellular space]

38. PACt2r
   H+ [extracellular space] + Phenylacetic acid [extracellular space] ⇌ H+ [cytosol] + Phenylacetic acid [cytosol]

39. Pdima translocase
   Phthiocerol dimycocerosate A (Mtb) [cytosol] → Phthiocerol dimycocerosate A (Mtb) [extracellular space]

40. Phosphate transport via ABC system, EC 3.6.3.27
   ATP [cytosol] + H2O [cytosol] + Phosphate [extracellular space] → ADP [cytosol] + H+ [cytosol] + 2 Phosphate [cytosol]
   Genes: WP_014403713.1 and WP_014403714.1 and WP_014403715.1 and WP_014403716.1

41. QUINtex
   Quinate [extracellular space] ⇌ Quinate [periplasm]
   Genes: WP_083841090.1

42. L serine reversible transport via proton symport
   H+ [extracellular space] + L-Serine [extracellular space] ⇌ H+ [cytosol] + L-Serine [cytosol]
   Genes: WP_014404317.1

43. Sulfate transport in via proton symport
   H+ [extracellular space] + Sulfate [extracellular space] → H+ [cytosol] + Sulfate [cytosol]
   Genes: WP_014402030.1

44. Sulfur diffusion
   Sulfur [extracellular space] ⇌ Sulfur [cytosol]
   Genes: none (spontaneous)

45. Taurine transport via ABC system, EC 3.6.3.36
   ATP [cytosol] + H2O [cytosol] + Taurine [extracellular space] → ADP [cytosol] + H+ [cytosol] + Phosphate [cytosol] + Taurine [cytosol]
   Genes: WP_014403537.1 and WP_014403538.1 and WP_014403539.1

46. Thymidine transport in via proton symport
   H+ [extracellular space] + Thymidine [extracellular space] → H+ [cytosol] + Thymidine [cytosol]
   Genes: WP_014401854.1

47. Tetradecanoate transport via proton symport
   H+ [periplasm] + Tetradecanoate (n-C14:0) [periplasm] → H+ [cytosol] + Tetradecanoate (n-C14:0) [cytosol]
   Genes: WP_014402348.1

48. Urate permease
   H+ [extracellular space] + Urate [extracellular space] ⇌ H+ [cytosol] + Urate [cytosol]
   Genes: WP_014404370.1

49. Xanthine transport in via proton symport
   H+ [extracellular space] + Xanthine [extracellular space] → H+ [cytosol] + Xanthine [cytosol]
   Genes: WP_014404370.1

50. D-xylose transport in via proton symport
   H+ [extracellular space] + D-Xylose [extracellular space] → H+ [cytosol] + D-Xylose [cytosol]
   Genes: WP_014404299.1

Genes: WP_014403326.1, WP_014403630.1, WP_014403113.1, WP_014401854.1, WP_014401812.1, WP_014402348.1, WP_014402089.1, WP_014402798.1, WP_014403596.1, WP_014403222.1, WP_014403223.1, WP_014403224.1, WP_052317997.1, WP_014404301.1, WP_014404303.1, WP_014403048.1, WP_014403825.1, WP_014404237.1, WP_014403294.1, WP_014401811.1, WP_014403972.1, WP_014403973.1, WP_041270338.1, WP_014402354.1, WP_014404299.1, WP_014402614.1, WP_014402588.1, WP_014402590.1, WP_041270880.1, WP_083841230.1, WP_014402188.1, WP_083841153.1, WP_014402725.1, WP_014403713.1, WP_014403714.1, WP_014403715.1, WP_014403716.1, WP_083841090.1, WP_014404317.1, WP_014402030.1, WP_014403537.1, WP_014403538.1, WP_014403539.1, WP_014404370.1

Subsystem: Transport